Pentose and glucuronate interconversions - Treponema denticola
KEGG pathway tde00040
Organism: Treponema denticola (Prokaryotes > Bacteria > Spirochaetota > Treponema)
The steps and any description are KEGG's general ones. This genome's genes are matched to them by orthology.
Class: Metabolism > Carbohydrate metabolism

Reactions
* Xylitol <=> D-Xylulose. Xylitol + NAD+ <=> D-Xylulose + NADH + H+ (R01896, EC 1.1.1.14). Catalysed by L-iditol 2-dehydrogenase: TDE_0075.
* D-Ribulose 5-phosphate <=> D-Xylulose 5-phosphate (R01529, EC 5.1.3.1). Catalysed by ribulose-phosphate 3-epimerase: rpe (TDE_2597).
